Pathway: Lipoic acid metabolism - Anoplopoma fimbria (sablefish)
KEGG pathway afb00785
Organism: Anoplopoma fimbria (sablefish) (Eukaryotes > Animals > Fishes > other Teleostei)
The steps and any description are KEGG's general ones. This genome's genes are matched to them by orthology.
Class: Metabolism > Metabolism of cofactors and vitamins

Pyruvate oxidation, pyruvate => acetyl-CoA (module M00307, complete in this genome)
1) Pyruvate + Thiamin diphosphate => 2-(alpha-Hydroxyethyl)thiamine diphosphate. Pyruvate + Thiamin diphosphate <=> 2-(alpha-Hydroxyethyl)thiamine diphosphate + CO2 (R00014, EC 1.2.4.1). Catalysed by pyruvate dehydrogenase E1 component subunit alpha: pdha1b (129110563), pdha1a (129113046); pyruvate dehydrogenase E1 component subunit beta: pdhb (129106425).
2) 2-(alpha-Hydroxyethyl)thiamine diphosphate + Enzyme N6-(lipoyl)lysine <=> [Dihydrolipoyllysine-residue acetyltransferase] S-acetyldihydrolipoyllysine + Thiamin diphosphate (R03270, EC 1.2.4.1). Catalysed by pyruvate dehydrogenase E1 component subunit alpha: pdha1b, pdha1a; pyruvate dehydrogenase E1 component subunit beta: pdhb.
3) [Dihydrolipoyllysine-residue acetyltransferase] S-acetyldihydrolipoyllysine => Acetyl-CoA + Enzyme N6-(dihydrolipoyl)lysine. Acetyl-CoA + Enzyme N6-(dihydrolipoyl)lysine <=> CoA + [Dihydrolipoyllysine-residue acetyltransferase] S-acetyldihydrolipoyllysine (R02569, EC 2.3.1.12). Catalysed by pyruvate dehydrogenase E2 component (dihydrolipoyllysine-residue acetyltransferase): dlat (129113196).
Alternative to steps 1-3: Pyruvate => Acetyl-CoA. Pyruvate + CoA + NAD+ <=> Acetyl-CoA + CO2 + NADH + H+ (R00209, EC 1.2.1.104). Catalysed by pyruvate dehydrogenase E1 component subunit alpha: pdha1b, pdha1a; pyruvate dehydrogenase E1 component subunit beta: pdhb; dihydrolipoyl dehydrogenase: dldh (129108186); pyruvate dehydrogenase E2 component (dihydrolipoyllysine-residue acetyltransferase): dlat.
4) Enzyme N6-(dihydrolipoyl)lysine <=> Enzyme N6-(lipoyl)lysine. Enzyme N6-(dihydrolipoyl)lysine + NAD+ <=> Enzyme N6-(lipoyl)lysine + NADH + H+ (R07618, EC 1.8.1.4). Catalysed by dihydrolipoyl dehydrogenase: dldh.

Glycine cleavage system (module M00621, complete in this genome)
1) Glycine + Lipoylprotein <=> [Protein]-S8-aminomethyldihydrolipoyllysine + CO2 (R03425, EC 1.4.4.2). Catalysed by glycine cleavage system P protein (glycine dehydrogenase): gldc (129100721).
2) [Protein]-S8-aminomethyldihydrolipoyllysine + Tetrahydrofolate <=> Dihydrolipoylprotein + 5,10-Methylenetetrahydrofolate + Ammonia (R04125, EC 2.1.2.10). Catalysed by glycine cleavage system T protein (aminomethyltransferase): amt (129099254).
3) Dihydrolipoylprotein <=> Lipoylprotein. Dihydrolipoylprotein + NAD+ <=> Lipoylprotein + NADH + H+ (R03815, EC 1.8.1.4). Catalysed by dihydrolipoyl dehydrogenase: dldh.
4) From the substrate of step 2: Glycine + Tetrahydrofolate => Ammonia + 5,10-Methylenetetrahydrofolate. Glycine + Tetrahydrofolate + NAD+ <=> 5,10-Methylenetetrahydrofolate + Ammonia + CO2 + NADH + H+ (R01221, EC 1.4.1.27). Catalysed by glycine cleavage system P protein (glycine dehydrogenase): gldc; dihydrolipoyl dehydrogenase: dldh; glycine cleavage system T protein (aminomethyltransferase): amt; glycine cleavage system H protein: gcshb (129102724), 129108404.

Lipoic acid biosynthesis, animals and bacteria, octanoyl-ACP => dihydrolipoyl-H => dihydrolipoyl-E2 (module M00883, complete in this genome)
1) Octanoyl-[acp] => [Glycine cleavage system H]-N6-octanoyl-L-lysine. Octanoyl-[acp] + Glycine cleavage system H <=> [Glycine cleavage system H]-N6-octanoyl-L-lysine + Acyl-carrier protein (R12428, EC 2.3.1.181). Catalysed by lipoyl(octanoyl) transferase 2: lipt2 (129089165).
2) [Glycine cleavage system H]-N6-octanoyl-L-lysine => Dihydrolipoylprotein. [Glycine cleavage system H]-N6-octanoyl-L-lysine + [Fe-S] cluster scaffold protein carrying a [4Fe-4S]2+ cluster + 2 S-Adenosyl-L-methionine + 2 Reduced [2Fe-2S] ferredoxin + 8 H+ <=> Dihydrolipoylprotein + [Fe-S] cluster scaffold protein + 2 Hydrogen sulfide + 4 Fe2+ + 2 L-Methionine + 2 5'-Deoxyadenosine + 2 Oxidized [2Fe-2S] ferredoxin (R12424, EC 2.8.1.8). Catalysed by lipoyl synthase: lias (129095242).
3) Dihydrolipoylprotein => Enzyme N6-(dihydrolipoyl)lysine. Dihydrolipoylprotein + Lipoyl-carrier protein E2 <=> Glycine cleavage system H + Enzyme N6-(dihydrolipoyl)lysine (R12432, EC 2.3.1.204). Catalysed by lipoyltransferase 1: lipt1 (129111648).

Lipoic acid biosynthesis, plants and bacteria, octanoyl-ACP => dihydrolipoyl-E2/H (module M00881, partly present)
1) Octanoyl-[acp] => [Lipoyl-carrier protein E2]-N6-octanoyl-L-lysine. Octanoyl-[acp] + Lipoyl-carrier protein E2 <=> [Lipoyl-carrier protein E2]-N6-octanoyl-L-lysine + Acyl-carrier protein (R12427, EC 2.3.1.181). Catalysed by lipoyltransferase 1: lipt1.
2) [Lipoyl-carrier protein E2]-N6-octanoyl-L-lysine => Enzyme N6-(dihydrolipoyl)lysine. [Lipoyl-carrier protein E2]-N6-octanoyl-L-lysine + [Fe-S] cluster scaffold protein carrying a [4Fe-4S]2+ cluster + 2 S-Adenosyl-L-methionine + 2 Reduced [2Fe-2S] ferredoxin + 8 H+ <=> Enzyme N6-(dihydrolipoyl)lysine + [Fe-S] cluster scaffold protein + 2 Hydrogen sulfide + 4 Fe2+ + 2 L-Methionine + 2 5'-Deoxyadenosine + 2 Oxidized [2Fe-2S] ferredoxin (R12423, EC 2.8.1.8). Catalysed by lipoyl synthase: lias.
3) From the substrate of step 1: Octanoyl-[acp] => [Glycine cleavage system H]-N6-octanoyl-L-lysine. Reaction R12428 (lipt2), as in step 1 of module M00883.
4) [Glycine cleavage system H]-N6-octanoyl-L-lysine => Dihydrolipoylprotein. Reaction R12424 (lias), as in step 2 of module M00883.

Further reactions
Links Enzyme N6-(dihydrolipoyl)lysine + 2-Methylpropanoyl-CoA and [Dihydrolipoyllysine-residue (2-methylpropanoyl)transferase] S-(2-methylpropanoyl)dihydrolipoyllysine. 2-Methylpropanoyl-CoA + Enzyme N6-(dihydrolipoyl)lysine <=> CoA + [Dihydrolipoyllysine-residue (2-methylpropanoyl)transferase] S-(2-methylpropanoyl)dihydrolipoyllysine (R02662, EC 2.3.1.168). Catalysed by 2-oxoisovalerate dehydrogenase E2 component (dihydrolipoyl transacylase): dbt (129094358).
Links Enzyme N6-(dihydrolipoyl)lysine + (S)-2-Methylbutanoyl-CoA and [Dihydrolipoyllysine-residue (2-methylpropanoyl)transferase] S-(2-methylbutanoyl)dihydrolipoyllysine. (S)-2-Methylbutanoyl-CoA + Enzyme N6-(dihydrolipoyl)lysine <=> CoA + [Dihydrolipoyllysine-residue (2-methylpropanoyl)transferase] S-(2-methylbutanoyl)dihydrolipoyllysine (R03174, EC 2.3.1.168). Catalysed by 2-oxoisovalerate dehydrogenase E2 component (dihydrolipoyl transacylase): dbt.
Links Enzyme N6-(dihydrolipoyl)lysine + 3-Methylbutanoyl-CoA and [Dihydrolipoyllysine-residue (2-methylpropanoyl)transferase] S-(3-methylbutanoyl)dihydrolipoyllysine. 3-Methylbutanoyl-CoA + Enzyme N6-(dihydrolipoyl)lysine <=> CoA + [Dihydrolipoyllysine-residue (2-methylpropanoyl)transferase] S-(3-methylbutanoyl)dihydrolipoyllysine (R04097, EC 2.3.1.168). Catalysed by 2-oxoisovalerate dehydrogenase E2 component (dihydrolipoyl transacylase): dbt.
2-Oxoglutarate + Thiamin diphosphate => 3-Carboxy-1-hydroxypropyl-ThPP. 2-Oxoglutarate + Thiamin diphosphate <=> 3-Carboxy-1-hydroxypropyl-ThPP + CO2 (R00621, EC 1.2.4.2). Catalysed by 2-oxoglutarate dehydrogenase E1 component: ogdhl (129092016), ogdha (129100795), ogdhb (129102143).
3-Carboxy-1-hydroxypropyl-ThPP + Enzyme N6-(lipoyl)lysine <=> [Dihydrolipoyllysine-residue succinyltransferase] S-succinyldihydrolipoyllysine + Thiamin diphosphate (R03316, EC 1.2.4.2). Catalysed by 2-oxoglutarate dehydrogenase E1 component: ogdhl, ogdha, ogdhb.
Links Thiamin diphosphate + 3-Methyl-2-oxobutanoic acid and 2-Methyl-1-hydroxypropyl-ThPP. 3-Methyl-2-oxobutanoic acid + Thiamin diphosphate <=> 2-Methyl-1-hydroxypropyl-ThPP + CO2 (R07599, EC 1.2.4.4). Catalysed by 2-oxoisovalerate dehydrogenase E1 component subunit alpha: bckdha (129093756); 2-oxoisovalerate dehydrogenase E1 component subunit beta: bckdhb (129109726).
Links 2-Methyl-1-hydroxypropyl-ThPP + Enzyme N6-(lipoyl)lysine and Thiamin diphosphate + [Dihydrolipoyllysine-residue (2-methylpropanoyl)transferase] S-(2-methylpropanoyl)dihydrolipoyllysine. 2-Methyl-1-hydroxypropyl-ThPP + Enzyme N6-(lipoyl)lysine <=> [Dihydrolipoyllysine-residue (2-methylpropanoyl)transferase] S-(2-methylpropanoyl)dihydrolipoyllysine + Thiamin diphosphate (R07600, EC 1.2.4.4). Catalysed by 2-oxoisovalerate dehydrogenase E1 component subunit alpha: bckdha; 2-oxoisovalerate dehydrogenase E1 component subunit beta: bckdhb.
Links Thiamin diphosphate + 4-Methyl-2-oxopentanoate and 3-Methyl-1-hydroxybutyl-ThPP. 4-Methyl-2-oxopentanoate + Thiamin diphosphate <=> 3-Methyl-1-hydroxybutyl-ThPP + CO2 (R07601, EC 1.2.4.4). Catalysed by 2-oxoisovalerate dehydrogenase E1 component subunit alpha: bckdha; 2-oxoisovalerate dehydrogenase E1 component subunit beta: bckdhb.
Links 3-Methyl-1-hydroxybutyl-ThPP + Enzyme N6-(lipoyl)lysine and Thiamin diphosphate + [Dihydrolipoyllysine-residue (2-methylpropanoyl)transferase] S-(3-methylbutanoyl)dihydrolipoyllysine. 3-Methyl-1-hydroxybutyl-ThPP + Enzyme N6-(lipoyl)lysine <=> [Dihydrolipoyllysine-residue (2-methylpropanoyl)transferase] S-(3-methylbutanoyl)dihydrolipoyllysine + Thiamin diphosphate (R07602, EC 1.2.4.4). Catalysed by 2-oxoisovalerate dehydrogenase E1 component subunit alpha: bckdha; 2-oxoisovalerate dehydrogenase E1 component subunit beta: bckdhb.
Links Thiamin diphosphate + (S)-3-Methyl-2-oxopentanoic acid and 2-Methyl-1-hydroxybutyl-ThPP. (S)-3-Methyl-2-oxopentanoic acid + Thiamin diphosphate <=> 2-Methyl-1-hydroxybutyl-ThPP + CO2 (R07603, EC 1.2.4.4). Catalysed by 2-oxoisovalerate dehydrogenase E1 component subunit alpha: bckdha; 2-oxoisovalerate dehydrogenase E1 component subunit beta: bckdhb.
Links 2-Methyl-1-hydroxybutyl-ThPP + Enzyme N6-(lipoyl)lysine and Thiamin diphosphate + [Dihydrolipoyllysine-residue (2-methylpropanoyl)transferase] S-(2-methylbutanoyl)dihydrolipoyllysine. 2-Methyl-1-hydroxybutyl-ThPP + Enzyme N6-(lipoyl)lysine <=> [Dihydrolipoyllysine-residue (2-methylpropanoyl)transferase] S-(2-methylbutanoyl)dihydrolipoyllysine + Thiamin diphosphate (R07604, EC 1.2.4.4). Catalysed by 2-oxoisovalerate dehydrogenase E1 component subunit alpha: bckdha; 2-oxoisovalerate dehydrogenase E1 component subunit beta: bckdhb.
Thiamin diphosphate + 2-Oxoadipate => 4-Carboxy-1-hydroxybutyryl-ThPP. 2-Oxoadipate + Thiamin diphosphate <=> 4-Carboxy-1-hydroxybutyryl-ThPP + CO2 (R13166, EC 1.2.4.-). Catalysed by 2-oxoadipate dehydrogenase E1 component: dhtkd1 (129107801).
4-Carboxy-1-hydroxybutyryl-ThPP + Enzyme N6-(lipoyl)lysine <=> [Dihydrolipoyllysine-residue succinyltransferase] S-glutaryldihydrolipoyllysine + Thiamin diphosphate (R13167, EC 1.2.4.-). Catalysed by 2-oxoadipate dehydrogenase E1 component: dhtkd1.
[Dihydrolipoyllysine-residue succinyltransferase] S-glutaryldihydrolipoyllysine => Enzyme N6-(dihydrolipoyl)lysine + Glutaryl-CoA. Glutaryl-CoA + Enzyme N6-(dihydrolipoyl)lysine <=> CoA + [Dihydrolipoyllysine-residue succinyltransferase] S-glutaryldihydrolipoyllysine (R02571, EC 2.3.1.61). Catalysed by 2-oxoglutarate dehydrogenase E2 component (dihydrolipoamide succinyltransferase): dlst (129103457), 129107201.
[Dihydrolipoyllysine-residue succinyltransferase] S-succinyldihydrolipoyllysine => Succinyl-CoA + Enzyme N6-(dihydrolipoyl)lysine. Succinyl-CoA + Enzyme N6-(dihydrolipoyl)lysine <=> CoA + [Dihydrolipoyllysine-residue succinyltransferase] S-succinyldihydrolipoyllysine (R02570, EC 2.3.1.61). Catalysed by 2-oxoglutarate dehydrogenase E2 component (dihydrolipoamide succinyltransferase): dlst, 129107201.
Lipoyl-AMP => Enzyme N6-(lipoyl)lysine. Lipoyl-AMP + Lipoyl-carrier protein E2 <=> Enzyme N6-(lipoyl)lysine + AMP (R12450). Catalysed by lipoyltransferase 1: lipt1.

Compounds on the reference map, across all species
CO2; Ammonia; Pyruvate; Acetyl-CoA; 2-Oxoglutarate; Glycine; Thiamin diphosphate; Succinyl-CoA; Tetrahydrofolate; 3-Methyl-2-oxobutanoic acid; 5,10-Methylenetetrahydrofolate; 4-Methyl-2-oxopentanoate; 2-Oxoadipate; Glutaryl-CoA; 2-Methylpropanoyl-CoA; (S)-3-Methyl-2-oxopentanoic acid; [Protein]-S8-aminomethyldihydrolipoyllysine; Octanoyl-CoA; Lipoylprotein; Dihydrolipoate; 3-Methylbutanoyl-CoA; Dihydrolipoylprotein; 2-(alpha-Hydroxyethyl)thiamine diphosphate; 3-Carboxy-1-hydroxypropyl-ThPP; Octanoyl-[acp]; [Dihydrolipoyllysine-residue succinyltransferase] S-glutaryldihydrolipoyllysine; Octanoic acid; Enzyme N6-(lipoyl)lysine; Enzyme N6-(dihydrolipoyl)lysine; 3-Methyl-1-hydroxybutyl-ThPP; [Dihydrolipoyllysine-residue (2-methylpropanoyl)transferase] S-(3-methylbutanoyl)dihydrolipoyllysine; 2-Methyl-1-hydroxypropyl-ThPP; [Dihydrolipoyllysine-residue (2-methylpropanoyl)transferase] S-(2-methylpropanoyl)dihydrolipoyllysine; 2-Methyl-1-hydroxybutyl-ThPP; [Dihydrolipoyllysine-residue (2-methylpropanoyl)transferase] S-(2-methylbutanoyl)dihydrolipoyllysine; (S)-2-Methylbutanoyl-CoA; Lipoyl-AMP; (R)-Lipoate; [Dihydrolipoyllysine-residue succinyltransferase] S-succinyldihydrolipoyllysine; [Dihydrolipoyllysine-residue acetyltransferase] S-acetyldihydrolipoyllysine; [Glycine cleavage system H]-N6-octanoyl-L-lysine; [Lipoyl-carrier protein E2]-N6-octanoyl-L-lysine; Dihydrolipoyl-AMP; 4-Carboxy-1-hydroxybutyryl-ThPP

Modules complete in this genome
Glycine cleavage system (M00621)
Pyruvate oxidation, pyruvate => acetyl-CoA (M00307)
Lipoic acid biosynthesis, eukaryotes, octanoyl-ACP => dihydrolipoyl-H (M00882)
Lipoic acid biosynthesis, animals and bacteria, octanoyl-ACP => dihydrolipoyl-H => dihydrolipoyl-E2 (M00883)

Related pathways
Citrate cycle (TCA cycle); Fatty acid biosynthesis; Glycine, serine and threonine metabolism; Valine, leucine and isoleucine degradation; Lysine degradation; Pyruvate metabolism
